Organism: Zea mays
Source: MapMan bin assignment (PLAZA 5.0)

Genes assigned to this bin (1):
- LOC100501841 (Nijmegen breakage syndrome 1 protein)

MapMan bin: Cell cycle organisation > mitosis and meiosis > meiotic recombination > meiotic double strand break processing > MRE11-RAD50-NBS1 (MRN) complex > component NBS1
Identifier: 13.3.5.3.1.3
Parent bin: Cell cycle organisation > mitosis and meiosis > meiotic recombination > meiotic double strand break processing > MRE11-RAD50-NBS1 (MRN) complex
